DNA > synthesis/chromatin structure > retrotransposon/transposase
Physcomitrium patens, MapMan bin assignment (MapMan 3, cosmoss V1.6)

Identifier: 28.1.1
Parent bin: DNA > synthesis/chromatin structure
Child terms with annotated genes: DNA > synthesis/chromatin structure > retrotransposon/transposase > hat-like transposase (1)

Genes assigned to this bin (2):
- Pp1s197_90V6.1
- Pp1s54_103V6.1

Further genes annotated to more specific terms (1):
Pp1s202_27V6.1
